Pathway: Chlorocyclohexane and chlorobenzene degradation - Pseudomonas viridiflava
KEGG pathway pvd00361
Organism: Pseudomonas viridiflava (Prokaryotes > Bacteria > other Gammaproteobacteria > Pseudomonas)
Derived from the reference map by orthology, which does not show that the pathway is active here.
Only part of this genome's gene assignments is listed here.
Class: Metabolism > Xenobiotics biodegradation and metabolism

## Reactions
* 2,5-Dichloro-carboxymethylenebut-2-en-4-olide => 2,5-Dichloro-4-oxohex-2-enedioate. 2,5-Dichloro-carboxymethylenebut-2-en-4-olide + H2O <=> 2,5-Dichloro-4-oxohex-2-enedioate (R06835, EC 3.1.1.45). Catalysed by carboxymethylenebutenolidase: yghX (CFBP1590__2670).
* Chloroacetic acid => Glycolate. Chloroacetic acid + H2O <=> Glycolate + Hydrochloric acid (R05287, EC 3.8.1.2). Catalysed by 2-haloacid dehalogenase: CFBP1590_0338, CFBP1590__2991.
* cis-2-Chloro-4-carboxymethylenebut-2-en-1,4-olide => 2-Chloromaleylacetate. cis-2-Chloro-4-carboxymethylenebut-2-en-1,4-olide + H2O <=> 2-Chloromaleylacetate (R05511, EC 3.1.1.45). Catalysed by carboxymethylenebutenolidase: yghX.
* trans-4-Carboxymethylenebut-2-en-4-olide => 2-Maleylacetate. trans-4-Carboxymethylenebut-2-en-4-olide + H2O <=> 2-Maleylacetate (R06838, EC 3.1.1.45). Catalysed by carboxymethylenebutenolidase: yghX.
* cis-4-Carboxymethylenebut-2-en-4-olide => 2-Maleylacetate. cis-4-Carboxymethylenebut-2-en-4-olide + H2O <=> 2-Maleylacetate (R03893, EC 3.1.1.45). Catalysed by carboxymethylenebutenolidase: yghX.
* Protoanemonin => cis-Acetylacrylate. Protoanemonin + H2O <=> cis-Acetylacrylate (R05510, EC 3.1.1.45). Catalysed by carboxymethylenebutenolidase: yghX.
* 2,3,5-Trichlorodienelactone => 2,3,5-Trichloromaleylacetate. 2,3,5-Trichlorodienelactone + H2O <=> 2,3,5-Trichloromaleylacetate (R09136, EC 3.1.1.45). Catalysed by carboxymethylenebutenolidase: yghX.
